Protein ubiquitination in Zancudomyces culisetae

Class: Protein modification. Proteins placed by automatic annotation (unreviewed entries).

Other members. Genes: AX774_g6036 (A0A1R1PI68), AX774_g5276 (A0A1R1PJX2), AX774_g5224 (A0A1R1PK19), AX774_g4276 (A0A1R1PMR8), AX774_g3232 (A0A1R1PQW1), AX774_g1906 (A0A1R1PUF8), AX774_g961 (A0A1R1PWY7), AX774_g445 (A0A1R1PYE1), AX774_g150 (A0A1R1PZ88)
